MapMan bin: RNA processing > messenger ribonucleoparticle (mRNP) export > TREX/THO mRNP trafficking complex > UAP56-associated mRNA export factor (MOS11)
Species: Lotus japonicus
Database: MapMan bin assignment (PLAZA 5.0)
Identifier: 16.10.1.4
Parent bin: RNA processing > messenger ribonucleoparticle (mRNP) export > TREX/THO mRNP trafficking complex

Genes assigned to this bin (1):
- Lj1g0005274
